# Fructose and mannose metabolism - Methylosinus sp. C49
KEGG pathway mecq00051
Organism: Methylosinus sp. C49 (Prokaryotes > Bacteria > Alphaproteobacteria > Methylosinus)
Genes are placed on KEGG's reference pathway by orthology. The organism may not use every step.
Class: Metabolism > Carbohydrate metabolism

GDP-Man biosynthesis, Fru-6P => GDP-Man (module M01000, complete in this genome):
Step 1: D-Fructose 6-phosphate <=> D-Mannose 6-phosphate. D-Mannose 6-phosphate <=> D-Fructose 6-phosphate (R00772, EC 5.3.1.8). Catalysed by mannose-1-phosphate guanylyltransferase / mannose-6-phosphate isomerase: manC_1 (MSC49_09250), manC_2 (MSC49_30030).
Step 2: D-Mannose 6-phosphate <=> D-Mannose 1-phosphate (R01818, EC 5.4.2.8). Catalysed by phosphomannomutase / phosphoglucomutase: MSC49_26260.
Step 3: D-Mannose 1-phosphate => GDP-mannose. GTP + D-Mannose 1-phosphate <=> Diphosphate + GDP-mannose (R00885, EC 2.7.7.13). Catalysed by mannose-1-phosphate guanylyltransferase / mannose-6-phosphate isomerase: manC_1, manC_2.

GDP-D-Rha biosynthesis, GDP-Man => GDP-D-Rha (module M01018, complete in this genome):
Step 1: GDP-mannose => GDP-4-dehydro-6-deoxy-D-mannose. GDP-mannose <=> GDP-4-dehydro-6-deoxy-D-mannose + H2O (R00888, EC 4.2.1.47). Catalysed by GDPmannose 4,6-dehydratase: gmd_1 (MSC49_13810), gmd_2 (MSC49_30040), gmd_3 (MSC49_40910).
Step 2: GDP-4-dehydro-6-deoxy-D-mannose <=> GDP-6-deoxy-D-mannose. GDP-6-deoxy-D-mannose + NAD+ <=> GDP-4-dehydro-6-deoxy-D-mannose + NADH + H+ (R03397, EC 1.1.1.281). Catalysed by GDP-4-dehydro-6-deoxy-D-mannose reductase: MSC49_13800. Alternatively: GDP-6-deoxy-D-mannose + NADP+ <=> GDP-4-dehydro-6-deoxy-D-mannose + NADPH + H+ (R03399, EC 1.1.1.281). Catalysed by GDP-4-dehydro-6-deoxy-D-mannose reductase: MSC49_13800.

Further reactions:
GDP-4-dehydro-6-deoxy-D-mannose => GDP-L-fucose. GDP-L-fucose + NADP+ <=> GDP-4-dehydro-6-deoxy-D-mannose + NADPH + H+ (R05692, EC 1.1.1.271). Catalysed by GDP-L-fucose synthase: fcl (MSC49_21920).
D-Fructose => D-Fructose 6-phosphate. ATP + D-Fructose <=> ADP + D-Fructose 6-phosphate (R00760, EC 2.7.1.4). Catalysed by fructokinase: MSC49_33540.
D-Fructose 6-phosphate => D-Fructose 1,6-bisphosphate. ATP + D-Fructose 6-phosphate <=> ADP + D-Fructose 1,6-bisphosphate (R00756, EC 2.7.1.11). Catalysed by ATP-dependent phosphofructokinase / diphosphate-dependent phosphofructokinase: pfp (MSC49_34110).
D-Fructose 1,6-bisphosphate => D-Fructose 6-phosphate. D-Fructose 1,6-bisphosphate + H2O <=> D-Fructose 6-phosphate + Orthophosphate (R00762, EC 3.1.3.11). Catalysed by fructose-1,6-bisphosphatase II / sedoheptulose-1,7-bisphosphatase: MSC49_29630.
D-Fructose 6-phosphate <=> D-Fructose 1,6-bisphosphate. Diphosphate + D-Fructose 6-phosphate <=> Orthophosphate + D-Fructose 1,6-bisphosphate (R00764, EC 2.7.1.90). Catalysed by ATP-dependent phosphofructokinase / diphosphate-dependent phosphofructokinase: pfp.
D-Fructose 1,6-bisphosphate <=> D-Glyceraldehyde 3-phosphate. D-Fructose 1,6-bisphosphate <=> Glycerone phosphate + D-Glyceraldehyde 3-phosphate (R01068, EC 4.1.2.13). Catalysed by fructose-bisphosphate aldolase, class II: MSC49_31260.
D-Glyceraldehyde 3-phosphate <=> Glycerone phosphate (R01015, EC 5.3.1.1). Catalysed by triosephosphate isomerase (TIM): tpiA (MSC49_23360).
D-Fructose 1-phosphate <=> Glycerone phosphate + D-Glyceraldehyde (R02568, EC 4.1.2.13). Catalysed by fructose-bisphosphate aldolase, class II: MSC49_31260.
D-Mannose => D-Mannose 6-phosphate. Protein N(pi)-phospho-L-histidine + D-Mannose <=> Protein histidine + D-Mannose 6-phosphate (R02630, EC 2.7.1.191). Catalysed by mannose PTS system EIIA component: MSC49_06290.
L-Fuculose 1-phosphate => (S)-Lactaldehyde + Glycerone phosphate. L-Fuculose 1-phosphate <=> Glycerone phosphate + (S)-Lactaldehyde (R02262, EC 4.1.2.17). Catalysed by L-fuculose-phosphate aldolase: MSC49_20270.
L-Fucose => L-Fucono-1,5-lactone. L-Fucose + NAD+ <=> L-Fucono-1,5-lactone + NADH + H+ (R08926, EC 1.1.1.122). Catalysed by D-threo-aldose 1-dehydrogenase: fdh (MSC49_31580).

Modules complete in this genome:
GDP-L-Fuc biosynthesis, GDP-Man => GDP-L-Fuc (M01016)
GDP-Man biosynthesis, Fru-6P => GDP-Man (M01000)
GDP-D-Rha biosynthesis, GDP-Man => GDP-D-Rha (M01018)
